Beta-alanine biosynthesis in Struthidea cinerea

Class: Amino-acid biosynthesis. Proteins placed by automatic annotation (unreviewed entries).

Member: dihydropyrimidine dehydrogenase (NADP(+)) (EC 1.3.1.2). Genes: Dpyd (STRCIN_R00262, A0A7K8EZV0)
  5,6-dihydrouracil + NADP(+) = uracil + NADPH + H(+) [RHEA:18093]
  5,6-dihydrothymine + NADP(+) = thymine + NADPH + H(+) [RHEA:58284]
